One subsystem of AGORA2 Arcanobacterium haemolyticum DSM 20595, a genome-scale metabolic model of Arcanobacterium haemolyticum DSM 20595, version 2.01: 144 reactions and 104 genes.

reaction | equation | compartment | EC | gene rule | PMID
Demand for ATP, Cytosolic | ATP + H2O → ADP + H+ + phosphate | cytosol | - | - | -
DNA replication | → DNA replication | cytosol | - | g.2746.peg.1130 and g.2746.peg.666 and g.2746.peg.1174 and unknown gene and g.2746.peg.154 and g.2746.peg.1571 and g.2746.peg.751 and unknown gene and g.2746.peg.1063 and unknown gene and g.2746.peg.1424 and unknown gene and g.2746.peg.1454 and g.2746.peg.616 and g.2746.peg.640 and g.2746.peg.1013 and g.2746.peg.90 and g.2746.peg.744 and g.2746.peg.1532 and unknown gene and g.2746.peg.1703 and g.2746.peg.1634 and g.2746.peg.1301 | -
Protein biosynthesis | → Protein biosynthesis | cytosol | - | g.2746.peg.423 and g.2746.peg.110 and g.2746.peg.1314 and (g.2746.peg.48 or g.2746.peg.1197) and g.2746.peg.478 and g.2746.peg.430 and g.2746.peg.1254 and g.2746.peg.156 and g.2746.peg.343 and g.2746.peg.1655 and g.2746.peg.1201 and g.2746.peg.1433 and g.2746.peg.1659 and unknown gene and g.2746.peg.686 and g.2746.peg.738 and g.2746.peg.1364 and g.2746.peg.1051 and g.2746.peg.726 and g.2746.peg.781 and g.2746.peg.1028 and g.2746.peg.1471 and g.2746.peg.1310 and g.2746.peg.392 and g.2746.peg.267 and g.2746.peg.1338 and g.2746.peg.651 and unknown gene and g.2746.peg.397 and g.2746.peg.1140 and (g.2746.peg.100 or g.2746.peg.1638) and g.2746.peg.525 and g.2746.peg.548 and g.2746.peg.698 and g.2746.peg.199 and (g.2746.peg.1119 or g.2746.peg.183) and (g.2746.peg.1694 or g.2746.peg.515) and g.2746.peg.1591 and g.2746.peg.1455 and g.2746.peg.886 and g.2746.peg.355 and g.2746.peg.1141 and g.2746.peg.519 and g.2746.peg.129 and unknown gene and g.2746.peg.1045 and g.2746.peg.1222 and g.2746.peg.922 and g.2746.peg.1019 and g.2746.peg.1111 and g.2746.peg.960 and g.2746.peg.765 and g.2746.peg.869 and g.2746.peg.724 and g.2746.peg.1142 and unknown gene and g.2746.peg.243 and g.2746.peg.913 and g.2746.peg.120 and g.2746.peg.38 and g.2746.peg.597 and g.2746.peg.1379 and g.2746.peg.842 and g.2746.peg.570 and g.2746.peg.929 and unknown gene and g.2746.peg.250 and g.2746.peg.595 and g.2746.peg.947 and (g.2746.peg.1551 or g.2746.peg.973) and g.2746.peg.1612 and g.2746.peg.817 and g.2746.peg.1212 and g.2746.peg.1621 and g.2746.peg.720 and g.2746.peg.521 and g.2746.peg.918 | -
RNA transcription | → RNA transcription | cytosol | - | unknown gene and g.2746.peg.1132 and g.2746.peg.178 and g.2746.peg.544 and g.2746.peg.417 and g.2746.peg.1747 and g.2746.peg.113 and g.2746.peg.972 and unknown gene and g.2746.peg.1641 and unknown gene and g.2746.peg.1479 and unknown gene | -
Boundary reactions, cytosol, leaves the system: Sodium; L-homocysteine; KDO(2)-lipid IV(A) with laurate; teichuronic acid (GlcA + GalNac, 45 repeating unit).
Boundary reactions, cytosol, both ways: 4,5-dihydroxy-2,3-pentanedione; Produced biomass; Peptidoglycan polymer (n-1 subunits).
Boundary reactions, extracellular space, both ways: meso-2,6-Diaminoheptanedioate; 2-Demethylmenaquinone 8; 4-Aminobenzoate; 7-Aminoclonazepam; Tyr-194 of apo-glycogenin protein (primer for glycogen synthesis); Acetate; N-acetyl-D-glucosamine; D-alanine; L-alanine; L-alanyl-L-aspartate; L-alanyl-L-glutamine; L-alanyl-L-glutamate; L-alanylglycine; L-alanyl-L-histidine; L-alanyl-L-leucine; L-alanyl-L-threonine; Allantoin; 7-Amino Nitrozepam; Arbutin; L-arginine; L-asparagine; calcium(2+); Cadmium; L-cysteinylglycine; Chloramphenicol; Choline; Citrate; Chloride; Carbon dioxide; Co2+; cytosine; Cu2+; Clonazepam; Gemcitabine; 2,2-Difluorodeoxyuridine; Dimethyl sulfide; Dimethyl sulfoxide; 2-deoxy-D-ribose; Fe2+; Fe3+; Folate; Formate; D-Fructose; Fumarate; D-Galactose; galactitol; D-Glucosamine; D-glucose; L-glutamate; Glycine; Glycyl-L-asparagine; Glycyl-L-aspartate; Glycerol; Glycerol 3-phosphate; Gly-Cys; Glycyl-L-glutamine; Glycyl-L-glutamate; glycogen, structure 2 (glycogenin-1,6-{7[1,4-Glc], 4[1,4-Glc]}); glycogen, structure 4 (glycogenin-1,6-{2[1,4-Glc], [1,4-Glc]}); glycogen, structure 5 (glycogenin-2[1,4-Glc]); Glycylleucine; Glycyl-L-methionine; Glycylphenylalanine; Glycylproline; Glycyl-L-tyrosine; Guanine; proton; Water; Hg2+; L-histidine; Hypoxanthine; L-isoleucine; myo-inositol; potassium; D-lactate; L-lactate; Lactose; L-leucine; L-lysine; Maltose; Maltohexaose; maltotriose; D-Mannose; mannotriose (beta-1,4); D-Methionine; L-methionine; L-methionyl-L-alanine; L-Methionine Sulfoxide; magnesium; Mn2+; D-Mannitol; Menaquinone 8; Sodium; Nicotinate; Nitrosochloramphenicol; Ammonium; Nitrite; Nitrazepam, Benzalin, Neozepam; O2; octadecanoate (n-C18:0); Lead; L-phenylalanine; Protoheme; hydrogenphosphate; (R)-Pantothenate; Diphosphate; L-proline; Putrescine; Pyridoxamine; Pyridoxal; Pyridoxine; Ubiquinone-8; D-ribose; Riboflavin; Salicin; D-glucitol; D-serine; L-serine; Siroheme; sulfate; Spermidine; Stachyose; Succinate; Sucrose; Thiamin; L-threonine; Thymidine; Trehalose; L-tryptophan; L-tyrosine; uracil; L-valine; Zinc.

Subsystem: Exchange/demand reaction